(+)-camphor biosynthesis

Organism: Oryza punctata
Source: OpunctataCyc enzyme list, placed on PMN pathways by enzyme name (computationally predicted pathway/genome database)

Reaction steps:
1. geranyl diphosphate => (+)-bornyl-diphosphate (EC 5.5.1.8; GERANYL-DIPHOSPHATE-CYCLASE-RXN)
   no enzyme is linked to this step in the database
2. (+)-bornyl-diphosphate + H2O => (+)-borneol + diphosphate (EC 3.1.3; RXN-13046)
   no enzyme is linked to this step in the database
3. (+)-borneol + NAD+ => (+)-camphor + NADH + H+ (EC 1.1.1.198; +-BORNEOL-DEHYDROGENASE-RXN)
   enzyme: (+)-borneol dehydrogenase, encoded by OPUNC01G28440

Genes (1): OPUNC01G28440

Identifier: PWY-6990
Synonyms: (R)-camphor biosynthesis
Pathway class: Camphor Biosynthesis
Linked pathways: geranyl diphosphate -> geranyl diphosphate biosynthesis
Evidence in the reference record: computational

Summary (from the reference record of this pathway):
Camphor is a bicyclic monoterpene with a characteristic pungent odor and taste. Two enantiomers occur naturally - (+)-camphor, which is produced by several trees, including the camphor tree (Cinnamomum camphora), and (-)-camphor, which is found in essential oils of several plants (see (-)-camphor biosynthesis). (+)-camphor is one of the major components of the volatile oil of sage (Salvia officinalis), where it appears to function as a phytotoxin inhibiting the growth of competing grasses. Immature sage leaves synthesize and accumulate camphor most rapidly, and the camphor content of the leaves increases as they expand [PMID 16661761]. The first proposal for a pathway for (+)-camphor biosynthesis suggested that neryl diphosphate was converted to (+)-borneol, which was then dehydrogenated to camphor [PMID 10906]. Subsequent studies showed that a cyclic pyrophosphate intermediate was involved [PMID 921300] and that the preferred precursor was geranyl diphosphate, rather than neryl diphosphate [PMID 42356], leading to the pathway described here. The first pathway enzyme to be partially purifed and characterized was (+)-borneol dehydrogenase, which catalyzes the last step in the pathway [PMID 677891]. This was followed by a partial purification of (+)-bornyl-diphosphate diphosphatase [PMID 42357] and (+)-bornyl diphosphate synthase [PMID 42356, 9614092].
